# Carbohydrate metabolism > starch metabolism > biosynthesis > starch synthase activities > starch synthase (SSIII)

Organism: Oryza sativa Japonica Group
Source: MapMan bin assignment (MapMan store resource 541)

Genes assigned to this bin (2):
- LOC4337056 (starch synthase 3, chloroplastic/amyloplastic)
- LOC9268758 (soluble starch synthase 3a, chloroplastic/amyloplastic-like)

Identifier: 3.2.2.4.3
Parent bin: Carbohydrate metabolism > starch metabolism > biosynthesis > starch synthase activities
